Proline degradation in Desulfoluna limicola ASN36

Genome GCF_021654575.1 (Thermodesulfobacteriota); 2 of 2 orthologous groups present.

- AdhE, Succinate-semialdehyde dehydrogenase (COG1012; EC 1.2.1.16): L6434_RS05440 (WP_236891746.1, 480 aa), L6434_RS05565 (WP_236891769.1, 499 aa), L6434_RS05590 (WP_236891773.1, 480 aa), L6434_RS05805 (WP_236891815.1, 480 aa), L6434_RS09585 (WP_236892678.1, 446 aa), L6434_RS10070 (WP_236892772.1, 509 aa), L6434_RS11420 (WP_236893027.1, 460 aa), L6434_RS11710 (WP_236893081.1, 498 aa), L6434_RS15635 (WP_236889012.1, 531 aa), L6434_RS21150 (WP_236890100.1, 1205 aa)
- PutA, Proline dehydrogenase (COG0506; EC 1.5.5.2): L6434_RS21150 (WP_236890100.1, 1205 aa)
